# Butanoate metabolism - Filifactor alocis
KEGG pathway faa00650
Organism: Filifactor alocis (Prokaryotes > Bacteria > Clostridia > Filifactor)
The steps and any description are KEGG's general ones. This genome's genes are matched to them by orthology.
Class: Metabolism > Carbohydrate metabolism

[Reactions]
* Acetyl-CoA <=> Acetoacetyl-CoA. 2 Acetyl-CoA <=> CoA + Acetoacetyl-CoA (R00238, EC 2.3.1.9). Catalysed by acetyl-CoA C-acetyltransferase: HMPREF0389_00745.
* Pyruvate => Acetyl-CoA. 2 Reduced ferredoxin + Acetyl-CoA + CO2 + 2 H+ <=> 2 Oxidized ferredoxin + Pyruvate + CoA (R01196, EC 1.2.7.1). Catalysed by pyruvate-ferredoxin/flavodoxin oxidoreductase: nifJ (HMPREF0389_01687).
* Butanoyl-CoA => Crotonoyl-CoA. Butanoyl-CoA + FAD <=> FADH2 + Crotonoyl-CoA (R01175, EC 1.3.8.1). Catalysed by butyryl-CoA dehydrogenase: HMPREF0389_00744.
* Crotonoyl-CoA <=> (S)-3-Hydroxybutanoyl-CoA. (S)-3-Hydroxybutanoyl-CoA <=> Crotonoyl-CoA + H2O (R03026, EC 4.2.1.150). Catalysed by short-chain-enoyl-CoA hydratase: crt (HMPREF0389_00747).
* (S)-3-Hydroxybutanoyl-CoA <=> Acetoacetyl-CoA. (S)-3-Hydroxybutanoyl-CoA + NADP+ <=> Acetoacetyl-CoA + NADPH + H+ (R01976, EC 1.1.1.157). Catalysed by 3-hydroxybutyryl-CoA dehydrogenase: HMPREF0389_00746.
* (R)-3-Hydroxybutanoyl-CoA <=> Crotonoyl-CoA. (R)-3-Hydroxybutanoyl-CoA <=> Crotonoyl-CoA + H2O (R03027, EC 4.2.1.55). Catalysed by 3-hydroxybutyryl-CoA dehydratase: HMPREF0389_01599.
* (R)-3-Hydroxybutanoyl-CoA <=> Poly-beta-hydroxybutyrate. n (R)-3-Hydroxybutanoyl-CoA <=> Poly-beta-hydroxybutyrate + n CoA (R04254, EC 2.3.1.304). Catalysed by poly[(R)-3-hydroxyalkanoate] polymerase subunit PhaC: phaC (HMPREF0389_01601); poly[(R)-3-hydroxyalkanoate] polymerase subunit PhaE: phaE (HMPREF0389_01600).
* 2-Hydroxyglutarate <=> 2-Hydroxyglutaryl-CoA. Acetyl-CoA + 2-Hydroxyglutarate <=> Acetate + 2-Hydroxyglutaryl-CoA (R04000, EC 2.8.3.12). Catalysed by glutaconate CoA-transferase, subunit A: gctA (HMPREF0389_01469); glutaconate CoA-transferase, subunit B: gctB (HMPREF0389_01470).
* Glutaconyl-1-CoA => Crotonoyl-CoA. Glutaconyl-1-CoA <=> Crotonoyl-CoA + CO2 (R03028, EC 7.2.4.5). Catalysed by glutaconyl-CoA decarboxylase subunit alpha: gcdA (HMPREF0389_01471); carboxybiotin decarboxylase: HMPREF0389_01468, HMPREF0389_01641; glutaconyl-CoA/methylmalonyl-CoA decarboxylase subunit gamma: HMPREF0389_01467; glutaconyl-CoA/methylmalonyl-CoA decarboxylase subunit delta: HMPREF0389_01466.
* 4-Hydroxybutanoic acid <=> 4-Hydroxybutyryl-CoA. 4-Hydroxybutanoic acid + Acetyl-CoA <=> 4-Hydroxybutyryl-CoA + Acetate (R05336, EC 2.8.3.-). Catalysed by 4-hydroxybutyrate CoA-transferase: cat (HMPREF0389_00912).

[Compounds on the reference map, across all species]
Pyruvate; Acetyl-CoA; L-Glutamate; 2-Oxoglutarate; Succinate; Succinyl-CoA; Fumarate; Methanol; Butanoyl-CoA; Acetoacetate; Acetone; Succinate semialdehyde; Butanoic acid; Acetoacetyl-CoA; 4-Aminobutanoate; (S)-3-Hydroxy-3-methylglutaryl-CoA; (R)-Malate; Diacetyl; (R)-Acetoin; Crotonoyl-CoA; 4-Hydroxybutanoic acid; (R)-3-Hydroxybutanoate; (S)-3-Hydroxybutanoyl-CoA; Maleic acid; Butanal; (S)-Acetoin; Propan-2-ol; Vinylacetyl-CoA; Glutaconyl-1-CoA; Butanoylphosphate; 2-Hydroxyglutarate; (R,R)-Butane-2,3-diol; (S,S)-Butane-2,3-diol; 2-Hydroxyglutaryl-CoA; (R)-3-Hydroxybutanoyl-CoA; (R)-3-((R)-3-Hydroxybutanoyloxy)butanoate; (S)-2-Acetolactate; 1-Butanol; Poly-beta-hydroxybutyrate; 3-Butynoate; 3-Butyn-1-al; 3-Butyn-1-ol; 4-Hydroxybutyryl-CoA; Methyl acetate; meso-2,3-Butanediol; Propane; Butane

[Related pathways]
* Glycolysis / Gluconeogenesis; Citrate cycle (TCA cycle); Alanine, aspartate and glutamate metabolism; Arginine and proline metabolism; Pyruvate metabolism; Vitamin B6 metabolism
